2799636.3 (emmamglass/ProbioticsAndWomensHealth): Glycine, serine and threonine metabolism
Organism: Catonella massiliensis
18 reactions and 19 genes.
The model file names no subsystems; reactions are grouped by the subsystem or pathway that their identifiers have in BiGG, VMH, KEGG or MetaCyc, so a group may be only a fragment of its pathway.
Gene identifiers with a prefix, such as anr:Ana3638_14445, appear to be sequence matches in KEGG and can belong to other species.

1. Phosphoglycerate Dehydrogenase, EC 1.1.1.95
   NAD + 3-Phosphoglycerate ⇌ 3-Phosphonooxypyruvate + NADH + H+  (cytosol)
   Genes: anr:Ana3638_14445

2. 3Php Transaminase, EC 2.6.1.52
   2-Oxoglutarate + phosphoserine ⇌ L-Glutamate + 3-Phosphonooxypyruvate  (cytosol)
   Genes: acel:acsn021_21450

3. dihydrolipoylprotein:NAD+ oxidoreductase, EC 1.8.1.4
   Dihydrolipolprotein + NAD ⇌ Lipoylprotein + NADH + H+  (cytosol)
   Genes: ckl:CKL_1769

4. R09800, EC 3.5.4.44
   Ectoine + H2O ⇌ (2S)-2-acetamido-4-aminobutanoate  (cytosol)
   Genes: bco:Bcell_3360 or mesw:A9K65_031015

5. L-O-Phosphoserine phosphohydrolase, EC 3.1.3.3
   phosphoserine + H2O → Phosphate + L-Serine  (cytosol)
   Genes: apo:Arcpr_1465 or rix:RO1_22950

6. L-Serine Ammonia-Lyase, EC 4.2.1.13, 4.3.1.17, 4.3.1.19
   L-Serine → NH3 + Pyruvate  (cytosol)
   Genes: rgn:RGna_04040 or anr:Ana3638_16600 or lbw:C3V36_12575

7. 5,10-Methylenetetrahydrofolate:glycine hydroxymethyltransferase, EC 2.1.2.1
   L-Serine + Tetrahydrofolate ⇌ H2O + Glycine + 5-10-Methylenetetrahydrofolate  (cytosol)
   Genes: lacy:A4V08_24820

8. Rxn0-5234.M.Chlamyexp.L-Allo-Threonine, EC 4.1.2.48, 4.1.2.49, 4.1.2.5
   L-Allothreonine ⇌ Glycine + Acetaldehyde  (cytosol)
   Genes: shi:Shel_08120

9. Threonine Aldolase, EC 4.1.2.5
   L-Threonine ⇌ Glycine + Acetaldehyde  (cytosol)
   Genes: shi:Shel_08120

10. Tryptophan Synthase, EC 4.2.1.20
   L-Serine + Indoleglycerol phosphate ⇌ H2O + L-Tryptophan + Glyceraldehyde3-phosphate  (cytosol)
   Genes: faa:HMPREF0389_00615

11. Cdp-Diacylglycerol:L-Serine 3-Phosphatidyltransferase, EC 2.7.8.8
   CDP-diacylglycerol + L-Serine ⇌ CMP + H+ + ps_BS  (cytosol)
   Genes: byl:A4V09_07140

12. Aspartate Kinase, EC 2.7.2.4
   ATP + L-Aspartate ⇌ ADP + 4-Phospho-L-aspartate  (cytosol)
   Genes: rho:RHOM_12640

13. Aspartate-Semialdehyde Dehydrogenase, EC 1.2.1.11
   4-Phospho-L-aspartate + NADPH + H+ ⇌ L-Aspartate4-semialdehyde + NADP + Phosphate  (cytosol)
   Genes: kci:CKCE_0405 or anr:Ana3638_02870

14. Homoserine Dehydrogenase, EC 1.1.1.3
   NAD + L-Homoserine ⇌ NADH + H+ + L-Aspartate4-semialdehyde  (cytosol)
   Genes: coo:CCU_11350

15. Homoserine Dehydrogenase, EC 1.1.1.3
   NADP + L-Homoserine ⇌ NADPH + H+ + L-Aspartate4-semialdehyde  (cytosol)
   Genes: coo:CCU_11350

16. ATP:L-homoserine O-phosphotransferase, EC 2.7.1.39
   ATP + L-Homoserine → ADP + H+ + O-Phospho-L-homoserine  (cytosol)
   Genes: rix:RO1_22950

17. O-Phospho-L-homoserine phospho-lyase (adding water), EC 4.2.3.1, 4.2.99.2
   O-Phospho-L-homoserine + H2O → L-Threonine + Phosphate  (cytosol)
   Genes: ehl:EHLA_2432

18. L-serine dehydratase, EC 4.3.1.19
   L-Threonine → NH3 + 2-Oxobutyrate  (cytosol)
   Genes: anr:Ana3638_16600

Genes: rgn:RGna_04040, anr:Ana3638_16600, lbw:C3V36_12575, ehl:EHLA_2432, anr:Ana3638_14445, ckl:CKL_1769, bco:Bcell_3360, mesw:A9K65_031015, kci:CKCE_0405, anr:Ana3638_02870, lacy:A4V08_24820, apo:Arcpr_1465, rix:RO1_22950, faa:HMPREF0389_00615, shi:Shel_08120, acel:acsn021_21450, rho:RHOM_12640, byl:A4V09_07140, coo:CCU_11350